A KEGG organism pathway
Organism: Torulaspora delbrueckii (Eukaryotes > Fungi > Ascomycetes > Saccharomycetes)
The steps and any description are KEGG's general ones. This genome's genes are matched to them by orthology.

## Genes
TDEL0A05480 (TDEL_0A05480): hypothetical protein [K03122]
TDEL0B06730 (TDEL_0B06730): hypothetical protein [K03123]
TDEL0C05310 (TDEL_0C05310): hypothetical protein [K03124]
TDEL0B04130 (TDEL_0B04130): hypothetical protein [K03120]
TDEL0G00480 (TDEL_0G00480): hypothetical protein [K23358; EC 2.3.1.48]
TDEL0C06260 (TDEL_0C06260): hypothetical protein [K03128]
TDEL0B03550 (TDEL_0B03550): hypothetical protein [K03132]
TDEL0B00590 (TDEL_0B00590): hypothetical protein [K14649]
TDEL0C01060 (TDEL_0C01060): hypothetical protein [K14650]
TDEL0F04840 (TDEL_0F04840): hypothetical protein [K03134]
TDEL0B03020 (TDEL_0B03020): hypothetical protein [K03130]
TDEL0F04490 (TDEL_0F04490): hypothetical protein [K03126]
TDEL0A01670 (TDEL_0A01670): hypothetical protein [K03131]
TDEL0B03380 (TDEL_0B03380): hypothetical protein [K03133]
TDEL0A05790 (TDEL_0A05790): hypothetical protein [K03140]
TDEL0A04090 (TDEL_0A04090): hypothetical protein [K03135]
TDEL0B00470 (TDEL_0B00470): hypothetical protein [K03127]
TDEL0A04050 (TDEL_0A04050): hypothetical protein [K14651]
TDEL0A03030 (TDEL_0A03030): hypothetical protein [K03136]
TDEL0H00820 (TDEL_0H00820): hypothetical protein [K03137]
TDEL0E04360 (TDEL_0E04360): hypothetical protein [K03138]
TDEL0D03100 (TDEL_0D03100): hypothetical protein [K03139; EC 5.6.2.-]
TDEL0E02900 (TDEL_0E02900): hypothetical protein [K03141]
TDEL0E03990 (TDEL_0E03990): hypothetical protein [K03142]
TDEL0C04870 (TDEL_0C04870): hypothetical protein [K03143]
TDEL0A05660 (TDEL_0A05660): hypothetical protein [K03144]
TDEL0B02270 (TDEL_0B02270): hypothetical protein [K10843; EC 5.6.2.4]
TDEL0A01270 (TDEL_0A01270): hypothetical protein [K10844; EC 5.6.2.3]
TDEL0A01520 (TDEL_0A01520): hypothetical protein [K10845]
TDEL0G02620 (TDEL_0G02620): hypothetical protein [K02202; EC 2.7.11.22, 2.7.11.23]
TDEL0A04450 (TDEL_0A04450): hypothetical protein [K10842]
TDEL0C02940 (TDEL_0C02940): hypothetical protein [K06634]

Name of this pathway: Basal transcription factors - Torulaspora delbrueckii
KEGG pathway tdl03022
Class: Genetic Information Processing > Transcription
